Nitrotoluene degradation - Yinghuangia sp. ASG 101
KEGG pathway yia00633
Organism: Yinghuangia sp. ASG 101 (Prokaryotes > Bacteria > Actinomycetota > Yinghuangia)
The steps and any description are KEGG's general ones. This genome's genes are matched to them by orthology.
Class: Metabolism > Xenobiotics biodegradation and metabolism

[Reactions]
  Trinitrotoluene => 4-Hydroxylamino-2,6-dinitrotoluene. Trinitrotoluene + 2 NADPH + 2 H+ <=> 4-Hydroxylamino-2,6-dinitrotoluene + 2 NADP+ + H2O (R08014, EC 1.-.-.-). Catalysed by N-ethylmaleimide reductase: LO772_12390.
  2,4-Diamino-6-nitrotoluene <=> 2,4-Diamino-6-hydroxylaminotoluene (R08034, EC 1.12.99.6). Catalysed by hydrogenase large subunit: LO772_32725; hydrogenase small subunit: LO772_32730.
  Trinitrotoluene => 4-Hydroxylamino-2,6-dinitrotoluene. Trinitrotoluene + 2 NADH + 2 H+ <=> 4-Hydroxylamino-2,6-dinitrotoluene + 2 NAD+ + H2O (R08017, EC 1.-.-.-). Catalysed by N-ethylmaleimide reductase: LO772_12390.
  Trinitrotoluene => 2-Hydroxylamino-4,6-dinitrotoluene. Trinitrotoluene + 2 NADH + 2 H+ <=> 2-Hydroxylamino-4,6-dinitrotoluene + 2 NAD+ + H2O (R08042, EC 1.-.-.-). Catalysed by N-ethylmaleimide reductase: LO772_12390.
